A KEGG organism pathway
Organism: Rhodovulum sulfidophilum (Prokaryotes > Bacteria > Alphaproteobacteria > Rhodovulum)
Derived from the reference map by orthology, which does not show that the pathway is active here.

## Reaction sequence 1
1. L-Aspartate => 4-Phospho-L-aspartate. ATP + L-Aspartate <=> ADP + 4-Phospho-L-aspartate (R00480, EC 2.7.2.4). Catalysed by aspartate kinase: NHU_01205, NHU_01813.
2. 4-Phospho-L-aspartate => L-Aspartate 4-semialdehyde. L-Aspartate 4-semialdehyde + Orthophosphate + NADP+ <=> 4-Phospho-L-aspartate + NADPH + H+ (R02291, EC 1.2.1.11). Catalysed by aspartate-semialdehyde dehydrogenase: asd (NHU_03937).
3. L-Aspartate 4-semialdehyde => (2S,4S)-4-Hydroxy-2,3,4,5-tetrahydrodipicolinate. L-Aspartate 4-semialdehyde + Pyruvate <=> (2S,4S)-4-Hydroxy-2,3,4,5-tetrahydrodipicolinate + H2O (R10147, EC 4.3.3.7). Catalysed by 4-hydroxy-tetrahydrodipicolinate synthase: NHU_00337, NHU_03707, NHU_03708, NHU_03720, dapA (NHU_03885).
4. (2S,4S)-4-Hydroxy-2,3,4,5-tetrahydrodipicolinate => 2,3,4,5-Tetrahydrodipicolinate. 2,3,4,5-Tetrahydrodipicolinate + NAD+ + H2O <=> (2S,4S)-4-Hydroxy-2,3,4,5-tetrahydrodipicolinate + NADH + H+ (R04198, EC 1.17.1.8). Catalysed by 4-hydroxy-tetrahydrodipicolinate reductase: NHU_03818. Alternatively: 2,3,4,5-Tetrahydrodipicolinate + NADP+ + H2O <=> (2S,4S)-4-Hydroxy-2,3,4,5-tetrahydrodipicolinate + NADPH + H+ (R04199, EC 1.17.1.8). Catalysed by 4-hydroxy-tetrahydrodipicolinate reductase: NHU_03818.
5. 2,3,4,5-Tetrahydrodipicolinate => N-Succinyl-2-L-amino-6-oxoheptanedioate. Succinyl-CoA + 2,3,4,5-Tetrahydrodipicolinate + H2O <=> CoA + N-Succinyl-2-L-amino-6-oxoheptanedioate (R04365, EC 2.3.1.117). Catalysed by 2,3,4,5-tetrahydropyridine-2,6-dicarboxylate N-succinyltransferase: dapD (NHU_03621).
6. N-Succinyl-2-L-amino-6-oxoheptanedioate <=> N-Succinyl-LL-2,6-diaminoheptanedioate. N-Succinyl-LL-2,6-diaminoheptanedioate + 2-Oxoglutarate <=> N-Succinyl-2-L-amino-6-oxoheptanedioate + L-Glutamate (R04475, EC 2.6.1.17). Catalysed by acetylornithine/N-succinyldiaminopimelate aminotransferase: argD (NHU_02857).
7. N-Succinyl-LL-2,6-diaminoheptanedioate => LL-2,6-Diaminoheptanedioate. N-Succinyl-LL-2,6-diaminoheptanedioate + H2O <=> Succinate + LL-2,6-Diaminoheptanedioate (R02734, EC 3.5.1.18). Catalysed by succinyl-diaminopimelate desuccinylase: dapE2 (NHU_03370), NHU_03619.
8. LL-2,6-Diaminoheptanedioate <=> meso-2,6-Diaminoheptanedioate (R02735, EC 5.1.1.7). Catalysed by diaminopimelate epimerase: dapF (NHU_04258).
9. meso-2,6-Diaminoheptanedioate => L-Lysine. meso-2,6-Diaminoheptanedioate <=> L-Lysine + CO2 (R00451, EC 4.1.1.20). Catalysed by diaminopimelate decarboxylase: lysA (NHU_02815).

## Further reactions
* meso-2,6-Diaminoheptanedioate => UDP-N-acetylmuramoyl-L-alanyl-gamma-D-glutamyl-meso-2,6-diaminopimelate. ATP + UDP-N-acetylmuramoyl-L-alanyl-D-glutamate + meso-2,6-Diaminoheptanedioate <=> ADP + Orthophosphate + UDP-N-acetylmuramoyl-L-alanyl-gamma-D-glutamyl-meso-2,6-diaminopimelate (R02788, EC 6.3.2.13). Catalysed by UDP-N-acetylmuramoyl-L-alanyl-D-glutamate--2,6-diaminopimelate ligase: murE (NHU_01195).
* UDP-N-acetylmuramoyl-L-alanyl-gamma-D-glutamyl-meso-2,6-diaminopimelate => UDP-N-acetylmuramoyl-L-alanyl-D-glutamyl-6-carboxy-L-lysyl-D-alanyl-D-alanine. ATP + UDP-N-acetylmuramoyl-L-alanyl-gamma-D-glutamyl-meso-2,6-diaminopimelate + D-Alanyl-D-alanine <=> ADP + Orthophosphate + UDP-N-acetylmuramoyl-L-alanyl-D-glutamyl-6-carboxy-L-lysyl-D-alanyl-D-alanine (R04617, EC 6.3.2.10). Catalysed by UDP-N-acetylmuramoyl-tripeptide--D-alanyl-D-alanine ligase: murF (NHU_01196).
* L-Homoserine <=> L-Aspartate 4-semialdehyde. L-Homoserine + NAD+ <=> L-Aspartate 4-semialdehyde + NADH + H+ (R01773, EC 1.1.1.3). Catalysed by homoserine dehydrogenase: NHU_00996.
* L-Homoserine <=> L-Aspartate 4-semialdehyde. L-Homoserine + NADP+ <=> L-Aspartate 4-semialdehyde + NADPH + H+ (R01775, EC 1.1.1.3). Catalysed by homoserine dehydrogenase: NHU_00996.

Name of this pathway: Lysine biosynthesis - Rhodovulum sulfidophilum
KEGG pathway rsu00300
Class: Metabolism > Amino acid metabolism

## Modules complete in this genome
* Lysine biosynthesis, succinyl-DAP pathway, aspartate => lysine (M00016)
